RNA degradation - Sinocyclocheilus anshuiensis
KEGG pathway sanh03018
Organism: Sinocyclocheilus anshuiensis (Eukaryotes > Animals > Fishes > Cypriniformes)
Genes are placed on KEGG's reference pathway by orthology. The organism may not use every step.
Class: Genetic Information Processing > Folding, sorting and degradation

The correct processing, quality control and turnover of cellular RNA molecules are critical to many aspects in the expression of genetic information. In eukaryotes, two major pathways of mRNA decay exist and both pathways are initiated by poly(A) shortening of the mRNA. In the 5' to 3' pathway, this is followed by decapping which then permits the 5' to 3' exonucleolytic degradation of transcripts. In the 3' to 5' pathway, the exosome, a large multisubunit complex, plays a key role. The exosome exists in archaeal cells, too. In bacteria, endoribonuclease E, a key enzyme involved in RNA decay and processing, organizes a protein complex called degradosome. RNase E or R interacts with the phosphate-dependent exoribonuclease polynucleotide phosphorylase, DEAD-box helicases, and additional factors in the RNA-degrading complex.

Interactions and regulation (reference wiring, genes placed by orthology):
pan2/107671829 [PAN2] binds 107654218 [PAN3]/107701630 [PAN3].
pabpc1a group (pabpc1a, pabpc1l, 107654874 [PABPC], 107659242 [PABPC], 107672855 [PABPC], 107678169 [PABPC], 107691442 [PABPC], 107691580 [PABPC], 107697569 [PABPC], 107698655 [PABPC]) binds tob1b group (tob1b, btg4, tob1a, btg2, 107657668 [TOB], 107659850 [TOB], 107671524 [TOB], 107671934 [TOB], 107672913 [TOB], 107690006 [TOB], 107690792 [TOB], 107691089 [TOB], 107691802 [TOB], 107693641 [TOB], 107693957 [TOB], 107695619 [TOB], 107699262 [TOB], 107699478 [TOB], 107704447 [TOB]).
pabpc1a group activates 107654218 [PAN3]/107701630 [PAN3] by binding.
pabpc1a group activates cnot7 group (cnot7, cnot8, 107661414 [CNOT7_8], 107676445 [CNOT7_8]).

Genes:
107667407: ATP-dependent 6-phosphofructokinase, muscle type-like [K00850; EC 2.7.1.11]
pfkmb (107673583): ATP-dependent 6-phosphofructokinase, muscle type-like [K00850; EC 2.7.1.11]
pfkla (107675136): ATP-dependent 6-phosphofructokinase, liver type-like [K00850; EC 2.7.1.11]
pfkpb (107679396): ATP-dependent 6-phosphofructokinase, platelet type-like isoform X1 [K00850; EC 2.7.1.11]
107681974: ATP-dependent 6-phosphofructokinase, muscle type-like isoform X1 [K00850; EC 2.7.1.11]
107683490: ATP-dependent 6-phosphofructokinase, platelet type-like [K00850; EC 2.7.1.11]
pfkpa (107687511): LOW QUALITY PROTEIN: ATP-dependent 6-phosphofructokinase, platelet type-like [K00850; EC 2.7.1.11]
pfkma (107695813): ATP-dependent 6-phosphofructokinase, muscle type-like [K00850; EC 2.7.1.11]
107698463: ATP-dependent 6-phosphofructokinase, platelet type-like [K00850; EC 2.7.1.11]
pfklb (107702018): ATP-dependent 6-phosphofructokinase, liver type [K00850; EC 2.7.1.11]
pnpt1 (107695185): polyribonucleotide nucleotidyltransferase 1, mitochondrial [K00962; EC 2.7.7.8]
parn (107678313): poly(A)-specific ribonuclease PARN [K01148; EC 3.1.13.4]
107660750: beta-enolase-like [K01689; EC 4.2.1.11]
107665170: gamma-enolase-like isoform X1 [K01689; EC 4.2.1.11]
eno2 (107666341): gamma-enolase [K01689; EC 4.2.1.11]
107673591: alpha-enolase-like [K01689; EC 4.2.1.11]
107683268: enolase-like [K01689; EC 4.2.1.11]
107687463: alpha-enolase-like [K01689; EC 4.2.1.11]
eno3 (107694617): beta-enolase [K01689; EC 4.2.1.11]
eno1a (107703060): enolase isoform X1 [K01689; EC 4.2.1.11]
107657124: non-canonical poly(A) RNA polymerase PAPD5-like [K03514; EC 2.7.7.19]
107691498: non-canonical poly(A) RNA polymerase PAPD7-like isoform X1 [K03514; EC 2.7.7.19]
107694334: non-canonical poly(A) RNA polymerase PAPD7-like isoform X1 [K03514; EC 2.7.7.19]
107696711: non-canonical poly(A) RNA polymerase PAPD5-like [K03514; EC 2.7.7.19]
107656918: exosome complex component RRP45-like [K03678]
107702358: exosome complex component RRP45-like [K03678]
exosc2 (107674905): exosome complex component RRP4 [K03679]
107677356: exosome complex component RRP40-like [K03681]
107697623: exosome complex component RRP40-like [K03681]
107674872: stress-70 protein, mitochondrial isoform X1 [K04043]
107684916: stress-70 protein, mitochondrial-like [K04043]
107704791: heat shock protein 105 kDa-like [K04043]
107659893: 60 kDa heat shock protein, mitochondrial-like [K04077; EC 5.6.1.7]
107690611: 60 kDa heat shock protein, mitochondrial [K04077; EC 5.6.1.7]
exosc1 (107700859): exosome complex component CSL4-like [K07573]
107703720: exosome complex component CSL4-like [K07573]
107655607: CCR4-NOT transcription complex subunit 4-like [K10643; EC 2.3.2.27]
cnot4a (107661486): CCR4-NOT transcription complex subunit 4-like [K10643; EC 2.3.2.27]
107678292: CCR4-NOT transcription complex subunit 4-like [K10643; EC 2.3.2.27]
107694291: CCR4-NOT transcription complex subunit 4-like [K10643; EC 2.3.2.27]
exosc4 (107660424): exosome complex component RRP41 [K11600]
107671829: PAB-dependent poly(A)-specific ribonuclease subunit PAN2-like [K12571; EC 3.1.13.4]
pan2 (107701745): PAB-dependent poly(A)-specific ribonuclease subunit PAN2 isoform X1 [K12571; EC 3.1.13.4]
107654218: LOW QUALITY PROTEIN: PAB-dependent poly(A)-specific ribonuclease subunit PAN3-like [K12572]
107701630: PAB-dependent poly(A)-specific ribonuclease subunit PAN3-like [K12572]
cnot3b (107656608): CCR4-NOT transcription complex subunit 3-like [K12580]
107693374: CCR4-NOT transcription complex subunit 3-like [K12580]
107700763: CCR4-NOT transcription complex subunit 3-like [K12580]
107704926: CCR4-NOT transcription complex subunit 3-like [K12580]
cnot7 (107658052): CCR4-NOT transcription complex subunit 7 [K12581]
107661414: CCR4-NOT transcription complex subunit 7-like [K12581]
107676445: CCR4-NOT transcription complex subunit 8-like [K12581]
cnot8 (107692775): CCR4-NOT transcription complex subunit 8 isoform X1 [K12581]
dcps (107653712): m7GpppX diphosphatase-like [K12584; EC 3.6.1.59]
107671566: m7GpppX diphosphatase-like [K12584; EC 3.6.1.59]
107699072: exosome complex exonuclease RRP44-like [K12585; EC 3.1.13.-]
exosc8 (107686164): exosome complex component RRP43 [K12586]
107697412: exosome complex component RRP43-like [K12586]
exosc6 (107674447): exosome complex component MTR3 [K12587]
107700409: exosome complex component MTR3-like [K12587]
107670021: exosome complex exonuclease RRP42-like [K12589]
exosc7 (107693297): exosome complex component RRP42-like [K12589]
107662150: exosome complex component RRP46-like [K12590]
107676754: exosome complex component RRP46-like [K12590]
exosc10 (107693553): exosome component 10 isoform X1 [K12591; EC 3.1.13.-]
107696929: exosome component 10-like [K12591; EC 3.1.13.-]
107660245: nuclear nucleic acid-binding protein C1D-like [K12592]
107702672: nuclear nucleic acid-binding protein C1D-like [K12592]
107679980: M-phase phosphoprotein 6-like [K12593]
107695932: M-phase phosphoprotein 6-like [K12593]
107655886: zinc finger CCHC domain-containing protein 7-like [K12597]
107702395: zinc finger CCHC domain-containing protein 7-like [K12597]
mtrex (107685151): superkiller viralicidic activity 2-like 2 [K12598; EC 5.6.2.6]
107686493: superkiller viralicidic activity 2-like 2 [K12598; EC 5.6.2.6]
107677455: helicase SKI2W-like [K12599; EC 5.6.2.6]
107694354: LOW QUALITY PROTEIN: helicase SKI2W-like [K12599; EC 5.6.2.6]
107699677: tetratricopeptide repeat protein 37-like [K12600]
107703247: tetratricopeptide repeat protein 37-like isoform X1 [K12600]
107673298: WD repeat-containing protein 61-like [K12602]
107680150: WD repeat-containing protein 61 [K12602]
107661217: CCR4-NOT transcription complex subunit 6-like isoform X1 [K12603; EC 3.1.13.4]
cnot6l (107663397): CCR4-NOT transcription complex subunit 6-like isoform X1 [K12603; EC 3.1.13.4]
107665533: CCR4-NOT transcription complex subunit 6-like [K12603; EC 3.1.13.4]
107667594: CCR4-NOT transcription complex subunit 6-like isoform X1 [K12603; EC 3.1.13.4]
cnot6b (107680632): CCR4-NOT transcription complex subunit 6-like [K12603; EC 3.1.13.4]
cnot6a (107689185): CCR4-NOT transcription complex subunit 6 [K12603; EC 3.1.13.4]
107665696: CCR4-NOT transcription complex subunit 1-like isoform X1 [K12604]
107679599: CCR4-NOT transcription complex subunit 1 isoform X1 [K12604]
107678985: CCR4-NOT transcription complex subunit 2 [K12605]
107696293: CCR4-NOT transcription complex subunit 2-like [K12605]
107653560: cell differentiation protein RCD1 homolog isoform X1 [K12606]
107687874: cell differentiation protein RCD1 homolog isoform X1 [K12606]
107657584: CCR4-NOT transcription complex subunit 10-like isoform X1 [K12607]
107704102: CCR4-NOT transcription complex subunit 10 isoform X1 [K12607]
107669027: mRNA-decapping enzyme 1A-like isoform X1 [K12610; EC 3.-.-.-]
dcp1a (107684462): mRNA-decapping enzyme 1A-like isoform X1 [K12610; EC 3.-.-.-]
107694173: mRNA-decapping enzyme 1B-like [K12611; EC 3.-.-.-]
107699046: mRNA-decapping enzyme 1B-like [K12611; EC 3.-.-.-]
107670035: m7GpppN-mRNA hydrolase-like [K12613; EC 3.6.1.62]
107702577: m7GpppN-mRNA hydrolase-like [K12613; EC 3.6.1.62]
107656619: probable ATP-dependent RNA helicase ddx6 [K12614; EC 5.6.2.7]
107657698: probable ATP-dependent RNA helicase ddx6 [K12614; EC 5.6.2.7]
107670620: probable ATP-dependent RNA helicase ddx6 [K12614; EC 5.6.2.7]
ddx6 (107691843): probable ATP-dependent RNA helicase ddx6 [K12614; EC 5.6.2.7]
107693391: probable ATP-dependent RNA helicase ddx6 [K12614; EC 5.6.2.7]
107699492: probable ATP-dependent RNA helicase ddx6 [K12614; EC 5.6.2.7]
107661473: enhancer of mRNA-decapping protein 3-like isoform X1 [K12615]
107678287: enhancer of mRNA-decapping protein 3 [K12615]
edc4 (107694937): enhancer of mRNA-decapping protein 4 [K12616]
107657997: protein PAT1 homolog 1-like [K12617]
107703847: protein PAT1 homolog 1 [K12617]
xrn1 (107677707): 5'-3' exoribonuclease 1 [K12618; EC 3.1.13.-]
107700493: LOW QUALITY PROTEIN: 5'-3' exoribonuclease 1-like [K12618; EC 3.1.13.-]
107669450: 5'-3' exoribonuclease 2-like [K12619; EC 3.1.13.-]
107704080: 5'-3' exoribonuclease 2-like [K12619; EC 3.1.13.-]
107691591: U6 snRNA-associated Sm-like protein LSm1 [K12620]
107702865: U6 snRNA-associated Sm-like protein LSm1 [K12620]
107694125: U6 snRNA-associated Sm-like protein LSm2 [K12621]
smx5 (107696775): U6 snRNA-associated Sm-like protein LSm2 [K12621]
107676354: U6 snRNA-associated Sm-like protein LSm3 [K12622]
107691885: U6 snRNA-associated Sm-like protein LSm3 [K12622]
107665839: U6 snRNA-associated Sm-like protein LSm4 isoform X1 [K12623]
lsm4 (107680485): U6 snRNA-associated Sm-like protein LSm4 isoform X1 [K12623]
lsm5 (107653262): U6 snRNA-associated Sm-like protein LSm5 [K12624]
107674592: U6 snRNA-associated Sm-like protein LSm5 [K12624]
107655220: U6 snRNA-associated Sm-like protein LSm6 [K12625]
lsm6 (107684454): U6 snRNA-associated Sm-like protein LSm6 [K12625]
lsm7 (107695630): U6 snRNA-associated Sm-like protein LSm7 [K12626]
107704434: U6 snRNA-associated Sm-like protein LSm7 isoform X1 [K12626]
107656302: U6 snRNA-associated Sm-like protein LSm8 isoform X1 [K12627]
107658839: U6 snRNA-associated Sm-like protein LSm8 [K12627]
107654874: polyadenylate-binding protein 4-like isoform X1 [K13126]
107659242: polyadenylate-binding protein 4-like isoform X1 [K13126]
107672855: polyadenylate-binding protein 1 [K13126]
pabpc1a (107673332): polyadenylate-binding protein 1-like [K13126]
107678169: polyadenylate-binding protein 1-like 2 [K13126]
107691442: polyadenylate-binding protein 1-like [K13126]
107691580: polyadenylate-binding protein 1-like [K13126]
107697569: polyadenylate-binding protein 1-like [K13126]
107698655: polyadenylate-binding protein 1-like [K13126]
pabpc1l (107702880): embryonic polyadenylate-binding protein-like isoform X1 [K13126]
dhx36 (107670262): ATP-dependent RNA helicase DHX36 [K14442; EC 5.6.2.6]
tob1b (107653989): protein Tob1-like [K14443]
107657668: maternal B9.15 protein-like [K14443]
107659850: protein BTG1-like [K14443]
btg4 (107663760): protein BTG4 [K14443]
tob1a (107670673): protein Tob1-like [K14443]
107671524: protein BTG2-like isoform X1 [K14443]
107671934: protein BTG1-like [K14443]
107672913: protein Tob2-like [K14443]
107690006: protein Tob1-like [K14443]
107690792: protein BTG1-like [K14443]
107691089: protein Tob2-like [K14443]
107691802: maternal B9.10 protein-like [K14443]
107693641: protein Tob1-like [K14443]
107693957: protein BTG3-like [K14443]
107695619: protein BTG1-like [K14443]
btg2 (107698306): protein BTG2-like [K14443]
107699262: protein BTG3-like [K14443]
107699478: protein BTG1-like [K14443]
107704447: protein BTG1-like [K14443]
107657028: U8 snoRNA-decapping enzyme-like [K16855; EC 3.6.1.62, 3.6.1.64]
107671960: U8 snoRNA-decapping enzyme-like isoform X1 [K16855; EC 3.6.1.62, 3.6.1.64]
107663953: DIS3-like exonuclease 1 [K18681; EC 3.1.13.-]
107664394: DIS3-like exonuclease 1 [K18681; EC 3.1.13.-]
